L-histidine biosynthesis in Meyerozyma guilliermondii ATCC 6260

Class: Amino-acid biosynthesis. Proteins placed by automatic annotation (unreviewed entries).

Sub-pathway: L-histidine from 5-phospho-alpha-D-ribose 1-diphosphate
Step 1 of 9: ATP phosphoribosyltransferase (EC 2.4.2.17). Genes: PGUG_00514 (A5DB59)
  1-(5-phospho-beta-D-ribosyl)-ATP + diphosphate = 5-phospho-alpha-D-ribose 1-diphosphate + ATP [RHEA:18473]
Step 3 of 9: phosphoribosyl-AMP cyclohydrolase (EC 3.5.4.19); phosphoribosyl-ATP diphosphatase (EC 3.6.1.31); histidinol dehydrogenase (EC 1.1.1.23). Genes: PGUG_01505 (A5DE04)
  1-(5-phospho-beta-D-ribosyl)-5'-AMP + H2O = 1-(5-phospho-beta-D-ribosyl)-5-[(5-phospho-beta-D-ribosylamino)methylideneamino]imidazole-4-carboxamide [RHEA:20049]
  1-(5-phospho-beta-D-ribosyl)-ATP + H2O = 1-(5-phospho-beta-D-ribosyl)-5'-AMP + diphosphate + H(+) [RHEA:22828]
  L-histidinol + 2 NAD(+) + H2O = L-histidine + 2 NADH + 3 H(+) [RHEA:20641]
Step 4 of 9: 1-(5-phosphoribosyl)-5-[(5-phosphoribosylamino)methylideneamino]imidazole-4-carboxamide isomerase (EC 5.3.1.16). Genes: PGUG_05396 (A5DQ45)
  1-(5-phospho-beta-D-ribosyl)-5-[(5-phospho-beta-D-ribosylamino)methylideneamino]imidazole-4-carboxamide = 5-[(5-phospho-1-deoxy-D-ribulos-1-ylimino)methylamino]-1-(5-phospho-beta-D-ribosyl)imidazole-4-carboxamide [RHEA:15469]
Step 5 of 9: imidazole glycerol-phosphate synthase (EC 4.3.2.10); glutaminase (EC 3.5.1.2). Genes: PGUG_00207 (A5DAA2)
  5-[(5-phospho-1-deoxy-D-ribulos-1-ylimino)methylamino]-1-(5-phospho-beta-D-ribosyl)imidazole-4-carboxamide + L-glutamine = D-erythro-1-(imidazol-4-yl)glycerol 3-phosphate + 5-amino-1-(5-phospho-beta-D-ribosyl)imidazole-4-carboxamide + L-glutamate + H(+) [RHEA:24793]
  L-glutamine + H2O = L-glutamate + NH4(+) [RHEA:15889]
Step 6 of 9: imidazoleglycerol-phosphate dehydratase (EC 4.2.1.19). Genes: PGUG_01023 (A5DCL8)
  D-erythro-1-(imidazol-4-yl)glycerol 3-phosphate = 3-(imidazol-4-yl)-2-oxopropyl phosphate + H2O [RHEA:11040]
Step 8 of 9: histidinol-phosphatase (EC 3.1.3.15). Genes: PGUG_05631 (A5DQT0)
  L-histidinol phosphate + H2O = L-histidinol + phosphate [RHEA:14465]
